# Riboflavin metabolism - Desulfofustis limnaeus
KEGG pathway dlm00740
Organism: Desulfofustis limnaeus (Prokaryotes > Bacteria > Thermodesulfobacteriota > Desulfofustis)
The steps and any description are KEGG's general ones. This genome's genes are matched to them by orthology.
Class: Metabolism > Metabolism of cofactors and vitamins

Riboflavin biosynthesis, plants and bacteria, GTP => riboflavin/FMN/FAD (module M00125, partly present):
Step 1: GTP => 2,5-Diamino-6-(5-phospho-D-ribosylamino)pyrimidin-4(3H)-one. GTP + 4 H2O <=> Formate + 2,5-Diamino-6-(5-phospho-D-ribosylamino)pyrimidin-4(3H)-one + 2 Orthophosphate (R00425, EC 3.5.4.25). Catalysed by 3,4-dihydroxy 2-butanone 4-phosphate synthase / GTP cyclohydrolase II: ribA (DPPLL_04730).
Step 2: 2,5-Diamino-6-(5-phospho-D-ribosylamino)pyrimidin-4(3H)-one => 5-Amino-6-(5'-phosphoribosylamino)uracil. 2,5-Diamino-6-(5-phospho-D-ribosylamino)pyrimidin-4(3H)-one + H2O <=> 5-Amino-6-(5'-phosphoribosylamino)uracil + Ammonia (R03459, EC 3.5.4.26). Catalysed by diaminohydroxyphosphoribosylaminopyrimidine deaminase / 5-amino-6-(5-phosphoribosylamino)uracil reductase: DPPLL_10930.
Step 3: 5-Amino-6-(5'-phosphoribosylamino)uracil => 5-Amino-6-(5'-phospho-D-ribitylamino)uracil. 5-Amino-6-(5'-phospho-D-ribitylamino)uracil + NADP+ <=> 5-Amino-6-(5'-phosphoribosylamino)uracil + NADPH + H+ (R03458, EC 1.1.1.193). Catalysed by diaminohydroxyphosphoribosylaminopyrimidine deaminase / 5-amino-6-(5-phosphoribosylamino)uracil reductase: DPPLL_10930.
Step 4: 5-Amino-6-(5'-phospho-D-ribitylamino)uracil => 5-Amino-6-(1-D-ribitylamino)uracil. Reaction R07280. No gene is listed for this step.
Step 5: New starting compound: D-Ribulose 5-phosphate => L-3,4-Dihydroxybutan-2-one 4-phosphate. D-Ribulose 5-phosphate <=> L-3,4-Dihydroxybutan-2-one 4-phosphate + Formate (R07281, EC 4.1.99.12). Catalysed by 3,4-dihydroxy 2-butanone 4-phosphate synthase / GTP cyclohydrolase II: ribA.
Step 6: 5-Amino-6-(1-D-ribitylamino)uracil + L-3,4-Dihydroxybutan-2-one 4-phosphate => 6,7-Dimethyl-8-(D-ribityl)lumazine. 5-Amino-6-(1-D-ribitylamino)uracil + L-3,4-Dihydroxybutan-2-one 4-phosphate <=> 6,7-Dimethyl-8-(D-ribityl)lumazine + 2 H2O + Orthophosphate (R04457, EC 2.5.1.78). Catalysed by 6,7-dimethyl-8-ribityllumazine synthase: ribH (DPPLL_04740).
Step 7: 6,7-Dimethyl-8-(D-ribityl)lumazine => Riboflavin. 2 6,7-Dimethyl-8-(D-ribityl)lumazine <=> Riboflavin + 5-Amino-6-(1-D-ribitylamino)uracil (R00066, EC 2.5.1.9). Catalysed by riboflavin synthase: ribE (DPPLL_04720).
Step 8: Riboflavin => FMN. ATP + Riboflavin <=> ADP + FMN (R00549, EC 2.7.1.26). Catalysed by riboflavin kinase / FMN adenylyltransferase: ribF (DPPLL_04680).
Step 9: FMN => FAD. ATP + FMN <=> Diphosphate + FAD (R00161, EC 2.7.7.2). Catalysed by riboflavin kinase / FMN adenylyltransferase: ribF.

Further reactions:
- Dimethylallyl phosphate + Reduced FMN => Prenylated FMNH2. Dimethylallyl phosphate + Reduced FMN <=> Prenylated FMNH2 + Orthophosphate (R11225, EC 2.5.1.129). Catalysed by flavin prenyltransferase: ubiX (DPPLL_14030).
- Prenol => Dimethylallyl phosphate. Prenol + ATP <=> Dimethylallyl phosphate + ADP (R12897, EC 2.7.1.-). Catalysed by hydroxyethylthiazole kinase: thiM (DPPLL_10080).
